# Mismatch repair - Bicyclus anynana (squinting bush brown)
KEGG pathway bany03430
Organism: Bicyclus anynana (squinting bush brown) (Eukaryotes > Animals > Insects > Lepidoptera)
Genes are placed on KEGG's reference pathway by orthology. The organism may not use every step.
Class: Genetic Information Processing > Replication and repair

DNA mismatch repair (MMR) is a highly conserved biological pathway that plays a key role in maintaining genomic stability. MMR corrects DNA mismatches generated during DNA replication, thereby preventing mutations from becoming permanent in dividing cells. MMR also suppresses homologous recombination and was recently shown to play a role in DNA damage signaling. Defects in MMR are associated with genome-wide instability, predisposition to certain types of cancer including HNPCC, resistance to certain chemotherapeutic agents, and abnormalities in meiosis and sterility in mammalian systems. The Escherichia coli MMR pathway has been extensively studied and is well characterized. In E. coli, the mismatch-activated MutS-MutL-ATP complex licenses MutH to incise the nearest unmethylated GATC sequence. UvrD and an exonuclease generate a gap. This gap is filled by pol III and DNA ligase. The GATC sites are then methylated by Dam. Several human MMR proteins have been identified based on their homology to E. coli MMR proteins. These include human homologs of MutS and MutL. Although E. coli MutS and MutL proteins are homodimers, human MutS and MutL homologs are heterodimers. The role of hemimethylated dGATC sites as a signal for strand discrimination is not conserved from E. coli to human. Human MMR is presumed to be nick-directed in vivo, and is thought to discriminate daughter and template strands using a strand-specific nick.

Genes:
  mtSSB (112049205): single-stranded DNA-binding protein, mitochondrial [K03111]
  Pms2 (112044722): mismatch repair endonuclease PMS2 [K10858]
  Mlh1 (112053994): DNA mismatch repair protein Mlh1 [K08734]
  Msh6 (112050665): probable DNA mismatch repair protein Msh6 isoform X1 [K08737]
  spel1 (112045785): DNA mismatch repair protein Msh2 [K08735]
  Gnf1 (112058392): replication factor [K10754]
